Organism: Corynebacterium yudongzhengii. Proteins placed by automatic annotation (unreviewed entries).

Other members. Genes: pgsA (DF222_08865, A0A2U1T596)

Pathway: phospholipid metabolism (lipid metabolism) in Corynebacterium yudongzhengii.
